Organism: Mus musculus
Source: Rat Genome Database disease ontology annotations
Evidence codes: ISO sequence orthology

Genes annotated directly (1):
- Mdh1 (malate dehydrogenase 1, NAD (soluble)): ISO from OMIM

Disease: developmental and epileptic encephalopathy 88
A developmental and epileptic encephalopathy that has material basis in homozygous or compound heterozygous mutation in the MDH1 gene on chromosome 2p15.
Identifier: DOID:0112222
Synonyms: DEE88; early infantile epileptic encephalopathy 88; EIEE88
Parent terms: is a early infantile epileptic encephalopathy; is a autosomal recessive disease; is a developmental and epileptic encephalopathy
